MapMan bin: Protein biosynthesis > organelle translation machineries > plastidial ribosome > large subunit proteome > psRPL35 component
Species: Arabidopsis thaliana
Database: MapMan bin assignment (Mercator4 X4, Ensembl Plants 39)
Identifier: 17.6.2.1.30
Parent bin: Protein biosynthesis > organelle translation machineries > plastidial ribosome > large subunit proteome

Genes assigned to this bin (1):
- PRPL35 (Ribosomal protein L35)
